Protoheme biosynthesis in Richelia intracellularis HH01

Class: Porphyrin-containing compound metabolism. Proteins placed by automatic annotation (unreviewed entries).

Sub-pathway: protoheme from protoporphyrin-IX
Step 1 of 1: protoporphyrin ferrochelatase (EC 4.98.1.1); coproporphyrin ferrochelatase (EC 4.99.1.9). Genes: hemH (RINTHH_16040, M1WT32)
  heme b + 2 H(+) = protoporphyrin IX + Fe(2+) [RHEA:22584]
  Fe-coproporphyrin III + 2 H(+) = coproporphyrin III + Fe(2+) [RHEA:49572]

Not placed at a step:
Member: coproporphyrin ferrochelatase (EC 4.99.1.9). Genes: RINTHH_530 (M1WYV0)
  Fe-coproporphyrin III + 2 H(+) = coproporphyrin III + Fe(2+) [RHEA:49572]
